Pectin degradation in Lysobacter soli

Class: Glycan metabolism. Proteins placed by automatic annotation (unreviewed entries).

Sub-pathway: 2-dehydro-3-deoxy-D-gluconate from pectin
Step 1 of 5: pectinesterase (EC 3.1.1.11). Genes: DX912_03640 (A0A3D8VGS7)
  [(1->4)-alpha-D-galacturonosyl methyl ester](n) + n H2O = [(1->4)-alpha-D-galacturonosyl](n) + n methanol + n H(+) [RHEA:22380]
Step 4 of 5: 5-dehydro-4-deoxy-D-glucuronate isomerase (EC 5.3.1.17). Genes: kduI (DX912_03600, A0A3D8VGX4)
  5-dehydro-4-deoxy-D-glucuronate = 3-deoxy-D-glycero-2,5-hexodiulosonate [RHEA:23896]
